Purine biosynthesis in Candidatus Roizmanbacteria bacterium

Genome GCA_016700135.1 (Other_Bacteria); 5 of 20 orthologous groups present.

- PurF, Glutamine phosphoribosylpyrophosphate amidotransferase (COG0034; EC 2.4.2.14): IPM65_07190 (QQS43888.1, 155 aa), IPM65_07195 (QQS43889.1, 369 aa)
- PurA, Adenylosuccinate synthase (COG0104; EC 6.3.4.4): IPM65_06910 (QQS43835.1, 555 aa)
- GuaB, IMP dehydrogenase/GMP reductase (COG0516; EC 1.1.1.205): IPM65_07165 (QQS43883.1, 385 aa)
- GuaA1, GMP synthase, glutamine amidotransferase domain (COG0518; EC 6.3.5.2): IPM65_07175 (QQS43885.1, 529 aa)
- GuaA2, GMP synthase, PP-ATPase domain/subunit (COG0519; EC 6.3.5.2): IPM65_07175 (QQS43885.1, 529 aa)
Not found in this genome: PurD (COG0151), PurN (COG0299), PurT (COG0027), PurU (COG0788), PurL1 (COG0046), PurL2 (COG0047), PurS (COG1828), PurM (COG0150), PurK (COG0026), PurE (COG0041), PurC (COG0152), PurB (COG0015), PurH (COG0138), PurP (COG1759), PurO (COG3363)
